# Protein biosynthesis > ribosome biogenesis > rRNA biosynthesis > post-transcriptional rRNA modification > methylation > C/D small nucleolar ribonucleoprotein (snoRNP) rRNA methylation complex > component Snu13

Organism: Davidia involucrata
Source: MapMan bin assignment (PLAZA 5.0)

Genes assigned to this bin (3):
- Dinv35544
- Dinv36532
- Dinv37118

Identifier: 17.1.1.2.1.5.4
Parent bin: Protein biosynthesis > ribosome biogenesis > rRNA biosynthesis > post-transcriptional rRNA modification > methylation > C/D small nucleolar ribonucleoprotein (snoRNP) rRNA methylation complex
